Protein ubiquitination in Puccinia sorghi

Class: Protein modification. Proteins placed by automatic annotation (unreviewed entries).

Other members. Genes: VP01_904g2 (A0A0L6U8C7), VP01_744g3 (A0A0L6UCG9), VP01_726g2 (A0A0L6UCZ6), VP01_5g10 (A0A0L6UHI2), VP01_610g6 (A0A0L6UHT4), VP01_528g3 (A0A0L6UL36), VP01_3355g4 (A0A0L6UX36), VP01_3121g1 (A0A0L6UZ95), VP01_2735g1 (A0A0L6V505), VP01_2175g2 (A0A0L6V9E8), VP01_2162g1 (A0A0L6V9J5), VP01_1908g1 (A0A0L6VCS4), VP01_1636g2 (A0A0L6VGS0), VP01_1020g3 (A0A0L6VV55)
